Menaquinone biosynthesis in Chryseobacterium flavum

Class: Quinol/quinone metabolism. Proteins placed by automatic annotation (unreviewed entries).

Sub-pathway: menaquinol from 1,4-dihydroxy-2-naphthoate
Step 1 of 2: 1,4-dihydroxy-2-naphthoate polyprenyltransferase (EC 2.5.1.74). Genes: menA (DRF59_20510, A0A3D9CFL1)
  an all-trans-polyprenyl diphosphate + 1,4-dihydroxy-2-naphthoate + H(+) = a 2-demethylmenaquinol + CO2 + diphosphate [RHEA:26478]
Step 2 of 2: demethylmenaquinone methyltransferase (EC 2.1.1.163). Genes: menG (DRF59_02015, A0A3D9CVE0)
  a 2-demethylmenaquinol + S-adenosyl-L-methionine = a menaquinol + S-adenosyl-L-homocysteine + H(+) [RHEA:42640]

Not placed at a step:
Member: 2-succinyl-5-enolpyruvyl-6-hydroxy-3-cyclohexene-1-carboxylic-acid synthase (EC 2.2.1.9). Genes: menD (DRF59_05010, A0A3D9CRL3)
  isochorismate + 2-oxoglutarate + H(+) = 5-enolpyruvoyl-6-hydroxy-2-succinyl-cyclohex-3-ene-1-carboxylate + CO2 [RHEA:25593]
Member: 1,4-dihydroxy-2-naphthoyl-CoA synthase (EC 4.1.3.36). Genes: menB (DRF59_20515, A0A3D9CFM3)
  2-succinylbenzoyl-CoA + H(+) = 1,4-dihydroxy-2-naphthoyl-CoA + H2O [RHEA:26562]
